L-cysteine biosynthesis in Kytococcus sedentarius DSM 20547

Class: Amino-acid biosynthesis. Proteins placed by automatic annotation (unreviewed entries).

Sub-pathway: L-cysteine from L-serine
Step 1 of 2: serine O-acetyltransferase (EC 2.3.1.30). Genes: Ksed_26170 (C7NGP7)
  L-serine + acetyl-CoA = O-acetyl-L-serine + CoA [RHEA:24560]
